Organism: Magnetococcus marinus MC-1, genome GCF_000014865.1 (Alphaproteobacteria); 11 of 12 orthologous groups of one pathway present.

- ArgA, N-acetylglutamate synthase (COG1246; EC 2.3.1.1): MMC1_RS15030 (WP_011714489.1, 368 aa)
- ArgJ, Glutamate N-acetyltransferase (ornithine transacetylase) (COG1364; EC 2.3.1.1;EC 2.3.1.35): MMC1_RS07135 (WP_041640958.1, 405 aa)
- ArgB, N-acetylglutamate kinase (COG0548; EC 2.7.2.8): MMC1_RS18930 (WP_011715220.1, 294 aa)
- ArgC, N-acetyl-gamma-glutamylphosphate reductase (COG0002; EC 1.2.1.38): MMC1_RS01305 (WP_011711947.1, 349 aa)
- ArgD, Acetylornithine aminotransferase (COG4992; EC 2.6.1.11;EC 2.6.1.17): MMC1_RS19245 (WP_011715281.1, 391 aa)
- ArgE, Acetylornithine deacetylase (COG0624; EC 3.5.1.16): MMC1_RS00235 (WP_011711749.1, 387 aa), MMC1_RS07895 (WP_011713207.1, 465 aa), MMC1_RS19655 (WP_011712759.1, 466 aa)
- CarA, Carbamoylphosphate synthase small subunit (COG0505; EC 6.3.5.5): MMC1_RS15465 (WP_011714574.1, 377 aa)
- CarB, Carbamoylphosphate synthase large subunit (COG0458; EC 6.3.5.5): MMC1_RS15460 (WP_011714573.1, 1074 aa)
- ArgF, Ornithine carbamoyltransferase (COG0078; EC 2.1.3.3): MMC1_RS19240 (WP_011715280.1, 321 aa)
- ArgG, Argininosuccinate synthase (COG0137; EC 6.3.4.5): MMC1_RS19235 (WP_011715279.1, 407 aa)
- ArgH, Argininosuccinate lyase (COG0165; EC 4.3.2.1): MMC1_RS19230 (WP_011715278.1, 464 aa)
Not found in this genome: ArgD (COG0160)

Pathway or system: Arginine biosynthesis.
